RNA biosynthesis > organelle machinery > RNA polymerase activities > plastid-encoded RNA polymerase (PEP) complex > essential co-factor components > component PAP1/TAC3
Tripterygium wilfordii, MapMan bin assignment (PLAZA 5.0)

Identifier: 15.6.1.2.2.1
Parent bin: RNA biosynthesis > organelle machinery > RNA polymerase activities > plastid-encoded RNA polymerase (PEP) complex > essential co-factor components

Genes assigned to this bin (1):
- TWI60G1049
